One subsystem of AGORA2 Ruminococcus albus 8, a genome-scale metabolic model of Ruminococcus albus 8, version 2.01: 174 reactions and 45 genes (part 2 of 2).

90. isotetradecanoyl-CDPdiacylglycerolsn-glycerol-3-phosphate 3-phosphatidyltransferase, EC 2.7.8.5
   CDP-1,2-diisotetradecanoylglycerol (12-methyl-tridecanoyl, iso-C14) + Glycerol 3-phosphate => CMP + proton + Phosphatidylglycerophosphate (12-methyltridecanoyl, iso-C14)  (cytosol)
   Genes: CUS_RS17400 or WP_037277959.1

91. isotetradecanoyl-CDPdiacylglycerol-serine O-phosphatidyltransferase, EC 2.7.8.8
   CDP-1,2-diisotetradecanoylglycerol (12-methyl-tridecanoyl, iso-C14) + L-serine => CMP + proton + Phosphatidylserine (12-methyl-tridecanoyl, iso-C14)  (cytosol)
   Genes: CUS_RS11005

92. isotetradecanoyl-phosphatidylserine decarboxylase, EC 4.1.1.65
   proton + Phosphatidylserine (12-methyl-tridecanoyl, iso-C14) => Carbon dioxide + Phosphatidylethanolamine (12-methyl-tridecanoyl, iso-C14)  (cytosol)
   Genes: WP_002850464.1 or CUS_RS11000

93. isopentadecanoyl-glycerol-3-phosphate O-acyltransferase, EC 2.3.1.15
   Glycerol 3-phosphate + proton + fa3coa,Iso-C15:0 CoA Isopentadecanoyl-CoA => 1-isopentadecanoyl-sn-glycerol 3-phosphate (13-methyl-tetradecanoyl, iso-C15) + Coenzyme A  (cytosol)
   Genes: CUS_RS01590 and CUS_RS17585

94. isopentadecanoyl-1-acylglycerol-3-phosphate O-acyltransferase, EC 2.3.1.51
   1-isopentadecanoyl-sn-glycerol 3-phosphate (13-methyl-tetradecanoyl, iso-C15) + fa3coa,Iso-C15:0 CoA Isopentadecanoyl-CoA => Coenzyme A + proton + 1,2-diisopentadecanoyl-sn-glycerol 3-phosphate (13-methyl-tetradecanoyl, iso-C15)  (cytosol)
   Genes: CUS_RS09695

95. isopentadecanoyl-phosphatidate cytidylyltransferase, EC 2.7.7.41
   CTP + proton + 1,2-diisopentadecanoyl-sn-glycerol 3-phosphate (13-methyl-tetradecanoyl, iso-C15) => CDP-1,2-diisopentadecanoylglycerol (13-methyl-tetradecanoyl, iso-C15) + Diphosphate  (cytosol)
   Genes: CUS_RS17620 or WP_002853325.1

96. isopentadecanoyl-CDPdiacylglycerolsn-glycerol-3-phosphate 3-phosphatidyltransferase, EC 2.7.8.5
   CDP-1,2-diisopentadecanoylglycerol (13-methyl-tetradecanoyl, iso-C15) + Glycerol 3-phosphate => CMP + proton + Phosphatidylglycerophosphate (13-methyltetradecanoyl, iso-C15)  (cytosol)
   Genes: WP_037277959.1 or CUS_RS17400

97. isopentadecanoyl-CDPdiacylglycerol-serine O-phosphatidyltransferase, EC 2.7.8.8
   CDP-1,2-diisopentadecanoylglycerol (13-methyl-tetradecanoyl, iso-C15) + L-serine => CMP + proton + Phosphatidylserine (13-methyl-tetradecanoyl, iso-C15)  (cytosol)
   Genes: CUS_RS11005

98. isopentadecanoyl-phosphatidylserine decarboxylase, EC 4.1.1.65
   proton + Phosphatidylserine (13-methyl-tetradecanoyl, iso-C15) => Carbon dioxide + Phosphatidylethanolamine (13-methyl-tetradecanoyl, iso-C15)  (cytosol)
   Genes: CUS_RS11000 or WP_002850464.1

99. isohexadecanoyl-glycerol-3-phosphate O-acyltransferase, EC 2.3.1.15
   Glycerol 3-phosphate + proton + fa6coa,Iso-C16:0 CoA Isohexadecanoyl-CoA => 1-isohexadecanoyl-sn-glycerol 3-phosphate (14-methyl-pentadecanoyl, iso-C16) + Coenzyme A  (cytosol)
   Genes: CUS_RS17585 and CUS_RS01590

100. isohexadecanoyl-1-acylglycerol-3-phosphate O-acyltransferase, EC 2.3.1.51
   1-isohexadecanoyl-sn-glycerol 3-phosphate (14-methyl-pentadecanoyl, iso-C16) + fa6coa,Iso-C16:0 CoA Isohexadecanoyl-CoA => Coenzyme A + proton + 1,2-diisohexadecanoyl-sn-glycerol 3-phosphate (14-methyl-pentadecanoyl, iso-C16)  (cytosol)
   Genes: CUS_RS09695

101. isohexadecanoyl-phosphatidate cytidylyltransferase, EC 2.7.7.41
   CTP + proton + 1,2-diisohexadecanoyl-sn-glycerol 3-phosphate (14-methyl-pentadecanoyl, iso-C16) => CDP-1,2-diisohexadecanoylglycerol (14-methyl-pentadecanoyl, iso-C16) + Diphosphate  (cytosol)
   Genes: WP_002853325.1 or CUS_RS17620

102. isohexadecanoyl-CDPdiacylglycerolsn-glycerol-3-phosphate 3-phosphatidyltransferase, EC 2.7.8.5
   CDP-1,2-diisohexadecanoylglycerol (14-methyl-pentadecanoyl, iso-C16) + Glycerol 3-phosphate => CMP + proton + Phosphatidylglycerophosphate (14-methylpentadecanoyl, iso-C16)  (cytosol)
   Genes: WP_037277959.1 or CUS_RS17400

103. isohexadecanoyl-CDPdiacylglycerol-serine O-phosphatidyltransferase, EC 2.7.8.8
   CDP-1,2-diisohexadecanoylglycerol (14-methyl-pentadecanoyl, iso-C16) + L-serine => CMP + proton + Phosphatidylserine (14-methyl-pentadecanoyl, iso-C16)  (cytosol)
   Genes: CUS_RS11005

104. isohexadecanoyl-phosphatidylserine decarboxylase, EC 4.1.1.65
   proton + Phosphatidylserine (14-methyl-pentadecanoyl, iso-C16) => Carbon dioxide + Phosphatidylethanolamine (14-methyl-pentadecanoyl, iso-C16)  (cytosol)
   Genes: CUS_RS11000 or WP_002850464.1

105. isoheptadecanoyl-glycerol-3-phosphate O-acyltransferase, EC 2.3.1.15
   Glycerol 3-phosphate + fa11coa, Iso-C17:0 CoA Isoheptadecanoyl-CoA => 1-isoheptadecanoyl-sn-glycerol 3-phosphate (15-methyl-hexadecanoyl, iso-C17) + Coenzyme A  (cytosol)
   Genes: CUS_RS17585 and CUS_RS01590

106. isoheptadecanoyl-1-acylglycerol-3-phosphate O-acyltransferase, EC 2.3.1.51
   1-isoheptadecanoyl-sn-glycerol 3-phosphate (15-methyl-hexadecanoyl, iso-C17) + fa11coa, Iso-C17:0 CoA Isoheptadecanoyl-CoA => Coenzyme A + 1,2-diisoheptadecanoyl-sn-glycerol 3-phosphate (15-methyl-hexadecanoyl, iso-C17)  (cytosol)
   Genes: CUS_RS09695

107. isoheptadecanoyl-phosphatidate cytidylyltransferase, EC 2.7.7.41
   CTP + proton + 1,2-diisoheptadecanoyl-sn-glycerol 3-phosphate (15-methyl-hexadecanoyl, iso-C17) => CDP-1,2-diisoheptadecanoylglycerol (15-methyl-hexadecanoyl, iso-C17) + Diphosphate  (cytosol)
   Genes: CUS_RS17620 or WP_002853325.1

108. isoheptadecanoyl-CDPdiacylglycerolsn-glycerol-3-phosphate 3-phosphatidyltransferase, EC 2.7.8.5
   CDP-1,2-diisoheptadecanoylglycerol (15-methyl-hexadecanoyl, iso-C17) + Glycerol 3-phosphate => CMP + proton + Phosphatidylglycerophosphate (15-methyl-hexadecanoyl, iso-C17)  (cytosol)
   Genes: CUS_RS17400 or WP_037277959.1

109. isoheptadecanoyl-Phosphatidylglycerophosphate phosphohydrolase, EC 3.1.3.27
   Water + Phosphatidylglycerophosphate (15-methyl-hexadecanoyl, iso-C17) => Phosphatidylglycerol (15-methyl-hexadecanoyl, iso-C17) + hydrogenphosphate  (cytosol)

110. isoheptadecanoyl-CDPdiacylglycerol-serine O-phosphatidyltransferase, EC 2.7.8.8
   CDP-1,2-diisoheptadecanoylglycerol (15-methyl-hexadecanoyl, iso-C17) + L-serine => CMP + proton + Phosphatidylserine (15-methyl-hexadecanoyl, iso-C17)  (cytosol)
   Genes: CUS_RS11005

111. isoheptadecanoyl-phosphatidylserine decarboxylase, EC 4.1.1.65
   proton + Phosphatidylserine (15-methyl-hexadecanoyl, iso-C17) => Carbon dioxide + Phosphatidylethanolamine (15-methyl-hexadecanoyl, iso-C17)  (cytosol)
   Genes: WP_002850464.1 or CUS_RS11000

112. isoheptadecanoyl-phosphatidic acid phosphatase, EC 3.1.3.4
   Water + 1,2-diisoheptadecanoyl-sn-glycerol 3-phosphate (15-methyl-hexadecanoyl, iso-C17) => 1,2-Diisoheptadecanoyl-sn-glycerol + hydrogenphosphate  (cytosol)

113. isoheptadecanoyl-Diacylglycerol kinase, EC 2.7.1.107
   1,2-Diisoheptadecanoyl-sn-glycerol + ATP => ADP + proton + 1,2-diisoheptadecanoyl-sn-glycerol 3-phosphate (15-methyl-hexadecanoyl, iso-C17)  (cytosol)
   Genes: CUS_RS18090 or WP_002853539.1 or WP_002847803.1

114. glycerol-3-phosphate cytidylyltransferase, EC 2.7.7.39
   CTP + Glycerol 3-phosphate + proton => CDPglycerol + Diphosphate  (cytosol)
   Genes: CUS_RS02245

115. Glycerol-3-Phosphate Dehydrogenase (NAD), EC 1.1.1.94
   Glycerol 3-phosphate + Nicotinamide adenine dinucleotide <=> Dihydroxyacetone phosphate + proton + Nicotinamide adenine dinucleotide - reduced  (cytosol)
   Genes: CUS_RS17595 or CUS_RS17595

116. Acyl-CoA:glycerone-phosphate O-acyltransferase
   Acyl coenzyme A + Dihydroxyacetone phosphate <=> 1-acylglycerone 3-phosphate(2-) + Coenzyme A + proton  (cytosol)
   Genes: CUS_RS03760 or WP_002849281.1 or WP_002847611.1 or CUS_RS08090

117. glycerol-3-phosphate dehydrogenase (NADP), EC 1.1.1.94
   Glycerol 3-phosphate + Nicotinamide adenine dinucleotide phosphate => Dihydroxyacetone phosphate + proton + Nicotinamide adenine dinucleotide phosphate - reduced  (cytosol)
   Genes: CUS_RS17595 or CUS_RS17595

118. glycerol-3-phosphate dehydrogenase (ubiquinone-8), EC 1.1.99.5
   Glycerol 3-phosphate + Ubiquinone-8 => Dihydroxyacetone phosphate + Ubiquinol-8  (cytosol)
   Genes: CUS_RS07335 or WP_002853373.1

119. glycerol 3 phosphate dehydrogenase FAD irreversible
   Flavin adenine dinucleotide oxidized + Glycerol 3-phosphate => Dihydroxyacetone phosphate + Flavin adenine dinucleotide reduced  (cytosol)
   Genes: WP_002853373.1 or CUS_RS07335

120. Phosphatidylserine syntase (n-C18:0), EC 2.7.8.8
   CDP-1,2-dioctadecanoylglycerol + L-serine => CMP + proton + phosphatidylserine (dioctadecanoyl, n-C18:0)  (cytosol)
   Genes: CUS_RS11005

121. Phosphatidylserine decarboxylase (n-C18:0), EC 4.1.1.65
   proton + phosphatidylserine (dioctadecanoyl, n-C18:0) => Carbon dioxide + phosphatidylethanolamine (dioctadecanoyl, n-C18:0)  (cytosol)
   Genes: CUS_RS11000 or WP_002850464.1

122. 6-carboxyhexanoate-CoA ligase, EC 6.2.1.14
   ATP + Coenzyme A + Pimelate => AMP + Pimeloyl-CoA + Diphosphate  (cytosol)

123. Choline dehydrogenase (NADP)
   Choline + Nicotinamide adenine dinucleotide phosphate <=> betaine aldehyde + proton + Nicotinamide adenine dinucleotide phosphate - reduced  (cytosol)
   Genes: WP_002848737.1 or CUS_RS07055 or CUS_RS15840 or CUS_RS07305

124. 1,2-Diacyl-3-beta-D-galactosyl-sn-glycerol acylhydrolase
   D-Galactosyldiacylglycerol + 2 Water <=> Galactosylglycerol + 2 R total + 2 proton  (cytosol)
   Genes: WP_002849115.1

125. diacylglycerol kinase (n-C12:0), EC 2.7.1.107
   1,2-Diacyl-sn-glycerol (didodecanoyl, n-C12:0) + ATP => ADP + proton + 1,2-didodecanoyl-sn-glycerol 3-phosphate  (cytosol)
   Genes: WP_002853539.1 or CUS_RS18090 or WP_002847803.1

126. diacylglycerol kinase (n-C14:0), EC 2.7.1.107
   1,2-Diacyl-sn-glycerol (ditetradecanoyl, n-C14:0) + ATP => ADP + proton + 1,2-ditetradecanoyl-sn-glycerol 3-phosphate  (cytosol)
   Genes: WP_002847803.1 or WP_002853539.1 or CUS_RS18090

127. diacylglycerol kinase (n-C14:1), EC 2.7.1.107
   1,2-Diacyl-sn-glycerol (ditetradec-7-enoyl, n-C14:1) + ATP => ADP + proton + 1,2-ditetradec-7-enoyl-sn-glycerol 3-phosphate  (cytosol)
   Genes: WP_002853539.1 or CUS_RS18090 or WP_002847803.1

128. diacylglycerol kinase (n-C16:0), EC 2.7.1.107
   1,2-Diacyl-sn-glycerol (dihexadecanoyl, n-C16:0) + ATP => ADP + proton + 1,2-dihexadecanoyl-sn-glycerol 3-phosphate  (cytosol)
   Genes: WP_002853539.1 or CUS_RS18090 or WP_002847803.1

129. diacylglycerol kinase (n-C16:1), EC 2.7.1.107
   1,2-Diacyl-sn-glycerol (dihexadec-9-enoyl, n-C16:1) + ATP => ADP + proton + 1,2-dihexadec-9-enoyl-sn-glycerol 3-phosphate  (cytosol)
   Genes: CUS_RS18090 or WP_002853539.1 or WP_002847803.1

130. diacylglycerol kinase (n-C18:1), EC 2.7.1.107
   1,2-Diacyl-sn-glycerol (dioctadec-11-enoyl, n-C18:1) + ATP => ADP + proton + 1,2-dioctadec-11-enoyl-sn-glycerol 3-phosphate  (cytosol)
   Genes: WP_002853539.1 or CUS_RS18090 or WP_002847803.1

131. Ethanolamine-Phosphate Cytidylyltransferase, EC 2.7.7.14
   (2-Aminoethyl)phosphonate + CTP + proton => CMP-2-aminoethylphosphonate + Diphosphate  (cytosol)
   Genes: CUS_RS03980

132. anteisopentadecanoyl-Diacylglycerol kinase, EC 2.7.1.107
   1,2-Dianteisopentadecanoyl-sn-glycerol + ATP => ADP + proton + 1,2-dianteisopentadecanoyl-sn-glycerol 3-phosphate (12-methyl-tetradecanoyl, anteiso-C15)  (cytosol)
   Genes: WP_002847803.1 or CUS_RS18090 or WP_002853539.1

133. isohexadecanoyl-Diacylglycerol kinase, EC 2.7.1.107
   1,2-Diisohexadecanoyl-sn-glycerol + ATP => ADP + proton + 1,2-diisohexadecanoyl-sn-glycerol 3-phosphate (14-methyl-pentadecanoyl, iso-C16)  (cytosol)
   Genes: WP_002847803.1 or WP_002853539.1 or CUS_RS18090

134. isopentadecanoyl-Diacylglycerol kinase, EC 2.7.1.107
   1,2-Diisopentadecanoyl-sn-glycerol + ATP => ADP + proton + 1,2-diisopentadecanoyl-sn-glycerol 3-phosphate (13-methyl-tetradecanoyl, iso-C15)  (cytosol)
   Genes: WP_002847803.1 or CUS_RS18090 or WP_002853539.1

135. isotetradecanoyl-Diacylglycerol kinase, EC 2.7.1.107
   1,2-Diisotetradecanoyl-sn-glycerol + ATP => ADP + proton + 1,2-diisotetradecanoyl-sn-glycerol 3-phosphate (12-methyl-tridecanoyl, iso-C14)  (cytosol)
   Genes: WP_002853539.1 or CUS_RS18090 or WP_002847803.1

136. Lysolecithin 2,3-acylmutase
   2-Acyl-Sn-Glycero-3-Phosphocholine <=> lysophosphatidylcholine  (cytosol)
   Genes: CUS_RS06485 or WP_002848549.1

137. Lysophospholipase L1 (2-acylglycerophosphoethanolamine, n-C12:0), EC 3.1.1.5
   1-Acyl-sn-glycero-3-phosphoethanolamine (n-C12:0) + Water => laurate + sn-Glycero-3-phosphoethanolamine + proton  (cytosol)
   Genes: WP_002852937.1 or CUS_RS17060 or CUS_RS01710

138. Lysophospholipase L1 (2-acylglycerophosphoethanolamine, n-C14:0), EC 3.1.1.5
   1-Acyl-sn-glycero-3-phosphoethanolamine (n-C14:0) + Water => sn-Glycero-3-phosphoethanolamine + proton + tetradecanoate (n-C14:0)  (cytosol)
   Genes: CUS_RS17060 or WP_002852937.1 or CUS_RS01710

139. Lysophospholipase L1 (2-acylglycerophosphoethanolamine, n-C14:1), EC 3.1.1.5
   1-Acyl-sn-glycero-3-phosphoethanolamine (n-C14:1) + Water => sn-Glycero-3-phosphoethanolamine + proton + tetradecenoate (n-C14:1)  (cytosol)
   Genes: CUS_RS17060 or WP_002852937.1 or CUS_RS01710

140. Lysophospholipase L1 (2-acylglycerophosphoethanolamine, n-C16:0), EC 3.1.1.5
   1-Acyl-sn-glycero-3-phosphoethanolamine (n-C16:0) + Water => sn-Glycero-3-phosphoethanolamine + proton + Hexadecanoate (n-C16:0)  (cytosol)
   Genes: WP_002852937.1 or CUS_RS17060 or CUS_RS01710

141. Lysophospholipase L1 (2-acylglycerophosphoethanolamine, n-C16:1), EC 3.1.1.5
   1-Acyl-sn-glycero-3-phosphoethanolamine (n-C16:1) + Water => sn-Glycero-3-phosphoethanolamine + proton + Hexadecenoate (n-C16:1)  (cytosol)
   Genes: CUS_RS01710 or CUS_RS17060 or WP_002852937.1

142. Lysophospholipase L1 (2-acylglycerophosphoethanolamine, n-C18:0), EC 3.1.1.5
   1-Acyl-sn-glycero-3-phosphoethanolamine (n-C18:0) + Water => sn-Glycero-3-phosphoethanolamine + proton + octadecanoate (n-C18:0)  (cytosol)
   Genes: CUS_RS01710 or WP_002852937.1 or CUS_RS17060

143. Lysophospholipase L1 (2-acylglycerophosphoethanolamine, n-C18:1), EC 3.1.1.5
   1-Acyl-sn-glycero-3-phosphoethanolamine (n-C18:1) + Water => sn-Glycero-3-phosphoethanolamine + proton + octadecenoate (n-C18:1)  (cytosol)
   Genes: CUS_RS01710 or WP_002852937.1 or CUS_RS17060

144. Lysophospholipase L1 (2-acylglycerophosphoglycerol, n-C12:0), EC 3.1.1.5
   1-Acyl-sn-glycero-3-phosphoglycerol (n-C12:0) + Water => laurate + Glycerophosphoglycerol + proton  (cytosol)
   Genes: CUS_RS17060 or WP_002852937.1 or CUS_RS01710

145. Lysophospholipase L1 (2-acylglycerophosphoglycerol, n-C14:0), EC 3.1.1.5
   1-Acyl-sn-glycero-3-phosphoglycerol (n-C14:0) + Water => Glycerophosphoglycerol + proton + tetradecanoate (n-C14:0)  (cytosol)
   Genes: CUS_RS01710 or CUS_RS17060 or WP_002852937.1

146. Lysophospholipase L1 (2-acylglycerophosphoglycerol, n-C14:1), EC 3.1.1.5
   1-Acyl-sn-glycero-3-phosphoglycerol (n-C14:1) + Water => Glycerophosphoglycerol + proton + tetradecenoate (n-C14:1)  (cytosol)
   Genes: CUS_RS17060 or WP_002852937.1 or CUS_RS01710

147. Lysophospholipase L1 (2-acylglycerophosphoglycerol, n-C16:0), EC 3.1.1.5
   1-Acyl-sn-glycero-3-phosphoglycerol (n-C16:0) + Water => Glycerophosphoglycerol + proton + Hexadecanoate (n-C16:0)  (cytosol)
   Genes: CUS_RS17060 or WP_002852937.1 or CUS_RS01710

148. Lysophospholipase L1 (2-acylglycerophosphoglycerol, n-C16:1), EC 3.1.1.5
   1-Acyl-sn-glycero-3-phosphoglycerol (n-C16:1) + Water => Glycerophosphoglycerol + proton + Hexadecenoate (n-C16:1)  (cytosol)
   Genes: CUS_RS01710 or CUS_RS17060 or WP_002852937.1

149. Lysophospholipase L1 (2-acylglycerophosphoglycerol, n-C18:0), EC 3.1.1.5
   1-Acyl-sn-glycero-3-phosphoglycerol (n-C18:0) + Water => Glycerophosphoglycerol + proton + octadecanoate (n-C18:0)  (cytosol)
   Genes: CUS_RS01710 or WP_002852937.1 or CUS_RS17060

150. Lysophospholipase L1 (2-acylglycerophosphoglycerol, n-C18:1), EC 3.1.1.5
   1-Acyl-sn-glycero-3-phosphoglycerol (n-C18:1) + Water => Glycerophosphoglycerol + proton + octadecenoate (n-C18:1)  (cytosol)
   Genes: CUS_RS01710 or CUS_RS17060 or WP_002852937.1

151. Lysophospholipase L2 (2-acylglycerophosphotidate, n-C12:0), EC 3.1.1.5
   2-dodecanoyl-sn-glycerol 3-phosphate + Water => laurate + Glycerol 3-phosphate + 2 proton  (cytosol)
   Genes: CUS_RS01710 or CUS_RS17060 or WP_002852937.1

152. Lysophospholipase L2 (2-acylglycerophosphotidate, n-C14:0), EC 3.1.1.5
   2-tetradecanoyl-sn-glycerol 3-phosphate + Water => Glycerol 3-phosphate + 2 proton + tetradecanoate (n-C14:0)  (cytosol)
   Genes: WP_002852937.1 or CUS_RS17060 or CUS_RS01710

153. Lysophospholipase L2 (2-acylglycerophosphotidate, n-C14:1), EC 3.1.1.5
   2-tetradec-7-enoyl-sn-glycerol 3-phosphate + Water => Glycerol 3-phosphate + 2 proton + tetradecenoate (n-C14:1)  (cytosol)
   Genes: CUS_RS01710 or CUS_RS17060 or WP_002852937.1

154. Lysophospholipase L2 (2-acylglycerophosphotidate, n-C16:0), EC 3.1.1.5
   2-hexadecanoyl-sn-glycerol 3-phosphate + Water => Glycerol 3-phosphate + 2 proton + Hexadecanoate (n-C16:0)  (cytosol)
   Genes: WP_002852937.1 or CUS_RS17060 or CUS_RS01710

155. Lysophospholipase L2 (2-acylglycerophosphotidate, n-C16:1), EC 3.1.1.5
   2-hexadec-9-enoyl-sn-glycerol 3-phosphate + Water => Glycerol 3-phosphate + 2 proton + Hexadecenoate (n-C16:1)  (cytosol)
   Genes: WP_002852937.1 or CUS_RS17060 or CUS_RS01710

156. Lysophospholipase L2 (2-acylglycerophosphotidate, n-C18:0), EC 3.1.1.5
   2-octadecanoyl-sn-glycerol 3-phosphate + Water => Glycerol 3-phosphate + 2 proton + octadecanoate (n-C18:0)  (cytosol)
   Genes: CUS_RS17060 or WP_002852937.1 or CUS_RS01710

157. Lysophospholipase L2 (2-acylglycerophosphotidate, n-C18:1), EC 3.1.1.5
   2-octadec-11-enoyl-sn-glycerol 3-phosphate + Water => Glycerol 3-phosphate + 2 proton + octadecenoate (n-C18:1)  (cytosol)
   Genes: CUS_RS17060 or WP_002852937.1 or CUS_RS01710

158. Lysophospholipase L2 (2-acylglycerophosphoethanolamine, n-C12:0), EC 3.1.1.5
   2-Acyl-sn-glycero-3-phosphoethanolamine (n-C12:0) + Water => laurate + sn-Glycero-3-phosphoethanolamine + proton  (cytosol)
   Genes: WP_002852937.1 or CUS_RS17060 or CUS_RS01710

159. Lysophospholipase L2 (2-acylglycerophosphoethanolamine, n-C14:0), EC 3.1.1.5
   2-Acyl-sn-glycero-3-phosphoethanolamine (n-C14:0) + Water => sn-Glycero-3-phosphoethanolamine + proton + tetradecanoate (n-C14:0)  (cytosol)
   Genes: CUS_RS01710 or WP_002852937.1 or CUS_RS17060

160. Lysophospholipase L2 (2-acylglycerophosphoethanolamine, n-C14:1), EC 3.1.1.5
   2-Acyl-sn-glycero-3-phosphoethanolamine (n-C14:1) + Water => sn-Glycero-3-phosphoethanolamine + proton + tetradecenoate (n-C14:1)  (cytosol)
   Genes: CUS_RS17060 or WP_002852937.1 or CUS_RS01710

161. Lysophospholipase L2 (2-acylglycerophosphoethanolamine, n-C16:0), EC 3.1.1.5
   2-Acyl-sn-glycero-3-phosphoethanolamine (n-C16:0) + Water => sn-Glycero-3-phosphoethanolamine + proton + Hexadecanoate (n-C16:0)  (cytosol)
   Genes: WP_002852937.1 or CUS_RS17060 or CUS_RS01710

162. Lysophospholipase L2 (2-acylglycerophosphoethanolamine, n-C16:1), EC 3.1.1.5
   2-Acyl-sn-glycero-3-phosphoethanolamine (n-C16:1) + Water => sn-Glycero-3-phosphoethanolamine + proton + Hexadecenoate (n-C16:1)  (cytosol)
   Genes: CUS_RS17060 or WP_002852937.1 or CUS_RS01710

163. Lysophospholipase L2 (2-acylglycerophosphoethanolamine, n-C18:0), EC 3.1.1.5
   2-Acyl-sn-glycero-3-phosphoethanolamine (n-C18:0) + Water => sn-Glycero-3-phosphoethanolamine + proton + octadecanoate (n-C18:0)  (cytosol)
   Genes: WP_002852937.1 or CUS_RS17060 or CUS_RS01710

164. Lysophospholipase L2 (2-acylglycerophosphoethanolamine, n-C18:1), EC 3.1.1.5
   2-Acyl-sn-glycero-3-phosphoethanolamine (n-C18:1) + Water => sn-Glycero-3-phosphoethanolamine + proton + octadecenoate (n-C18:1)  (cytosol)
   Genes: CUS_RS01710 or WP_002852937.1 or CUS_RS17060

165. Lysophospholipase L2 (2-acylglycerophosphoglycerol, n-C12:0), EC 3.1.1.5
   2-Acyl-sn-glycero-3-phosphoglycerol (n-C12:0) + Water => laurate + Glycerophosphoglycerol + proton  (cytosol)
   Genes: WP_002852937.1 or CUS_RS17060 or CUS_RS01710

166. Lysophospholipase L2 (2-acylglycerophosphoglycerol, n-C14:0), EC 3.1.1.5
   2-Acyl-sn-glycero-3-phosphoglycerol (n-C14:0) + Water => Glycerophosphoglycerol + proton + tetradecanoate (n-C14:0)  (cytosol)
   Genes: CUS_RS17060 or WP_002852937.1 or CUS_RS01710

167. Lysophospholipase L2 (2-acylglycerophosphoglycerol, n-C14:1), EC 3.1.1.5
   2-Acyl-sn-glycero-3-phosphoglycerol (n-C14:1) + Water => Glycerophosphoglycerol + proton + tetradecenoate (n-C14:1)  (cytosol)
   Genes: CUS_RS01710 or WP_002852937.1 or CUS_RS17060

168. Lysophospholipase L2 (2-acylglycerophosphoglycerol, n-C16:0), EC 3.1.1.5
   2-Acyl-sn-glycero-3-phosphoglycerol (n-C16:0) + Water => Glycerophosphoglycerol + proton + Hexadecanoate (n-C16:0)  (cytosol)
   Genes: CUS_RS01710 or WP_002852937.1 or CUS_RS17060

169. Lysophospholipase L2 (2-acylglycerophosphoglycerol, n-C16:1), EC 3.1.1.5
   2-Acyl-sn-glycero-3-phosphoglycerol (n-C16:1) + Water => Glycerophosphoglycerol + proton + Hexadecenoate (n-C16:1)  (cytosol)
   Genes: CUS_RS01710 or WP_002852937.1 or CUS_RS17060

170. Lysophospholipase L2 (2-acylglycerophosphoglycerol, n-C18:0), EC 3.1.1.5
   2-Acyl-sn-glycero-3-phosphoglycerol (n-C18:0) + Water => Glycerophosphoglycerol + proton + octadecanoate (n-C18:0)  (cytosol)
   Genes: WP_002852937.1 or CUS_RS17060 or CUS_RS01710

171. Lysophospholipase L2 (2-acylglycerophosphoglycerol, n-C18:1), EC 3.1.1.5
   2-Acyl-sn-glycero-3-phosphoglycerol (n-C18:1) + Water => Glycerophosphoglycerol + proton + octadecenoate (n-C18:1)  (cytosol)
   Genes: WP_002852937.1 or CUS_RS17060 or CUS_RS01710

172. CTP:N-methylethanolamine-phosphate cytidylyltransferase
   N-methylethanolaminium phosphate(1-) + CTP + proton <=> CDP-N-methylethanolamine + Diphosphate  (cytosol)
   Genes: CUS_RS08220 or CUS_RS00860 or WP_002846999.1 or WP_002849251.1

173. Phosphoethanolamine Cytidyltransferase, EC 2.7.7.14
   CTP + O-phosphonatoethanaminium(1-) + proton => CDP-ethanolamine(1-) + Diphosphate  (cytosol)
   Genes: CUS_RS03980

174. Alkyl Acylglycerol Phosphoethanolamine Transferase
   1-alkyl 2-acylglycerol + CDP-ethanolamine(1-) + proton => 1-alkyl 2-acylglycerol 3-phosphoethanolamine + CMP + Water  (cytosol)
   Genes: CUS_RS06735 or CUS_RS11015 or WP_002850684.1

Subsystem: Glycerophospholipid metabolism